One subsystem of EMBL GEMs Ketogulonicigenium robustum SPU B003, a genome-scale metabolic model of Ketogulonicigenium robustum SPU B003: 3 reactions and 2 genes.
The model file names no subsystems; reactions are grouped by the subsystem or pathway that their identifiers have in BiGG, VMH, KEGG or MetaCyc, so a group may be only a fragment of its pathway.

1. Acetoin dehydrogenase, EC 1.1.1.303
   NAD+ + R Acetoin => H+ + NADH + Diacetyl  (cytosol)
   Genes: WP_085785147.1

2. Acetoin dehydrogenase
   NADP+ + R Acetoin => H+ + NADPH + Diacetyl  (cytosol)
   Genes: WP_085785147.1

3. HCO3 equilibration reaction, EC 4.2.1.1
   CO2 + H2O <=> H+ + Bicarbonate  (cytosol)
   Genes: WP_085787179.1 (can also be spontaneous)

Subsystem: Butanoate metabolism